Organism: Physcomitrium patens
Source: MapMan bin assignment (PLAZA 5.0)

Genes assigned to this bin (5):
LOC112288092, Pp3c3_1570, LOC112290637, LOC112280206, LOC112283666

MapMan bin: Vesicle trafficking > ER export trafficking > Coat protein II (COPII) coatomer machinery > coat protein complex > Sec23/24 cargo adaptor subcomplex > component Sec23
Identifier: 22.1.1.1.3.1
Parent bin: Vesicle trafficking > ER export trafficking > Coat protein II (COPII) coatomer machinery > coat protein complex > Sec23/24 cargo adaptor subcomplex
